Coenzyme A biosynthesis in Methylobacterium phyllostachyos

Class: Cofactor biosynthesis. Proteins placed by automatic annotation (unreviewed entries).

Sub-pathway: CoA from (R)-pantothenate
Step 1 of 5: pantothenate kinase (EC 2.7.1.33). Genes: coaA (SAMN05216360_12215, A0A1H0JBE6)
  (R)-pantothenate + ATP = (R)-4'-phosphopantothenate + ADP + H(+) [RHEA:16373]
Step 3 of 5: phosphopantothenoylcysteine decarboxylase (EC 4.1.1.36); phosphopantothenate--cysteine ligase (CTP) (EC 6.3.2.5). Genes: coaBC (SAMN05216360_113160, A0A1H0FY78)
  N-[(R)-4-phosphopantothenoyl]-L-cysteine + H(+) = (R)-4'-phosphopantetheine + CO2 [RHEA:16793]
  (R)-4'-phosphopantothenate + L-cysteine + CTP = N-[(R)-4-phosphopantothenoyl]-L-cysteine + CMP + diphosphate + H(+) [RHEA:19397]
Step 4 of 5: pantetheine-phosphate adenylyltransferase (EC 2.7.7.3). Genes: coaD (SAMN05216360_105302, A0A1G9YHH8)
  (R)-4'-phosphopantetheine + ATP + H(+) = 3'-dephospho-CoA + diphosphate [RHEA:19801]
Step 5 of 5: dephospho-CoA kinase (EC 2.7.1.24). Genes: coaE (SAMN05216360_107220, A0A1H0AIH0)
  3'-dephospho-CoA + ATP = ADP + CoA + H(+) [RHEA:18245]
